thioredoxin pathway

Organism: Panicum virgatum
Source: SwitchgrassCyc enzyme list, placed on PMN pathways by enzyme name (computationally predicted pathway/genome database)

Identifier: THIOREDOX-PWY
Pathway class: Reductant Biosynthesis
Evidence in the reference record: experimental

Summary (from the reference record of this pathway):
General background: Thioredoxins are ubiquitous small proteins, i.e. thiol:disulfide oxidoreductases, which contain a reactive disulfide bridge. Therefore reduced thioredoxins have the ability to regulate a vast number of physiological functions by reducing disulfide bridges on target proteins. The so oxidized thiredoxins are then reduced back by thioredoxin reductases; the cyclic process referred to as thioredoxin system [PMID 15012197]. Thioredoxins are found in different cellular components such as cytosol (TRXh), mitochondria and chloroplasts (TRXm, f, x and y). Those thioredoxins are reduced by different electron donor systems; the chloroplastic thioredoxins using ferredoxin and the cytosolic/mitochondrial thioredoxins NADPH as electron source [PMID 15642341]. About the pathway: Two genes (NTRA, NTRB) encoding cytosolic and mitochondrial isoforms of thioredoxin disulfide reductase have been identified and partially characterized in Arabidopsis thaliana [PMID 8308900]. Using knock-out mutants of Arabidopsis the two genes have been shown to both express two splice variants each, encoding for cytosolic and mitochondrial isoforms. The results indicate that NTRA codes mainly for the cytosolic isoform and NTRB represents the major mitochondrial form [PMID 8308900] [PMID 15642341]. Recently a third isoform NTRC has been identified in rice which counterpart in Arabidopsis thaliana appears to be involved in plant protection against oxidative stress [PMID 15292215].

Reaction steps:
1. an oxidized thioredoxin + NADPH + H+ => a reduced thioredoxin + NADP+ (EC 1.8.1.9; THIOREDOXIN-REDUCT-NADPH-RXN)
   enzyme: thioredoxin reductase, encoded by Pavir.7KG245200, Pavir.7KG118500, Pavir.4KG219315, Pavir.4KG352500, Pavir.7KG057200, Pavir.6NG365800, Pavir.2KG036200, Pavir.1NG250500, Pavir.1NG373000, Pavir.1NG457500, Pavir.1NG118600, Pavir.2KG580100, Pavir.1NG350700, Pavir.3NG181731, Pavir.5NG234600, Pavir.5NG066905, Pavir.5NG620400, Pavir.5NG327100, Pavir.9KG443600, Pavir.9KG017300, Pavir.6KG415800, Pavir.3KG301727, Pavir.3KG449900, Pavir.1KG295300, Pavir.1KG385200, Pavir.1KG413700, Pavir.1KG475500, Pavir.5KG754701, Pavir.5KG238200, Pavir.7NG347399, Pavir.7NG346200, Pavir.7NG140800, Pavir.9NG595300, Pavir.5KG238500, Pavir.8NG078002, Pavir.9NG011200, Pavir.2NG353503, Pavir.4NG203241, Pavir.2NG040000, Pavir.4NG267800, Pavir.2NG639100
   follows step 2
2. a reduced thioredoxin + an oxidized electron carrier => an oxidized thioredoxin + a reduced two electron carrier (THIOREDOXIN-RXN)
   no enzyme is linked to this step in the database

Genes (41): Pavir.7KG245200, Pavir.7KG118500, Pavir.4KG219315, Pavir.4KG352500, Pavir.7KG057200, Pavir.6NG365800, Pavir.2KG036200, Pavir.1NG250500, Pavir.1NG373000, Pavir.1NG457500, Pavir.1NG118600, Pavir.2KG580100, Pavir.1NG350700, Pavir.3NG181731, Pavir.5NG234600, Pavir.5NG066905, Pavir.5NG620400, Pavir.5NG327100, Pavir.9KG443600, Pavir.9KG017300, Pavir.6KG415800, Pavir.3KG301727, Pavir.3KG449900, Pavir.1KG295300, Pavir.1KG385200, Pavir.1KG413700, Pavir.1KG475500, Pavir.5KG754701, Pavir.5KG238200, Pavir.7NG347399, Pavir.7NG346200, Pavir.7NG140800, Pavir.9NG595300, Pavir.5KG238500, Pavir.8NG078002, Pavir.9NG011200, Pavir.2NG353503, Pavir.4NG203241, Pavir.2NG040000, Pavir.4NG267800, Pavir.2NG639100
